Carbohydrate metabolism > oligosaccharide metabolism > raffinose alpha-galactosidase
Oryza sativa ssp. indica, MapMan bin assignment (PLAZA 5.0)

Identifier: 3.4.4
Parent bin: Carbohydrate metabolism > oligosaccharide metabolism

Genes assigned to this bin (2):
- OsR498G0307248900.01
- OsR498G0713734600.01
